Starch biosynthesis

Organism: Brassica napus
Source: Plant Reactome R-BNA-1119477; GO: starch biosynthetic process (GO:0019252)

Inferred computationally, by protein orthology, from the curated rice pathway; names of forms and residue numbers follow that pathway's proteins.

Parent pathway: Carbohydrate metabolism; Regulatory network of nutrient accumulation; Root gravitropism

Steps, following the curated links (steps without a link are placed after those that make their inputs):

1. Glucose-6-phosphate isomerase
Fru(6)P -> G6P
Compartment: cytosol
Where:
  Fru(6)P = beta-D-fructofuranose 6-phosphate(2-)
  G6P = alpha-D-glucose 6-phosphate(2-)

2. Glucose-6-phosphate/phosphate transport
G6P [cytosol] -> G6P [amyloplast]
Catalysed by: Homologues of OsGPT1 [amyloplast], glucose-6-phosphate transmembrane transporter activity
Where:
  Homologues of OsGPT1 = any of GSBRNA2T00009627001, GSBRNA2T00057098001, GSBRNA2T00122784001, GSBRNA2T00041390001, GSBRNA2T00075847001, GSBRNA2T00016519001, GSBRNA2T00007281001, GSBRNA2T00029422001, GSBRNA2T00095359001

3. Phosphoglucomutase
G6P -> G1P
Compartment: cytosol
Catalysed by: phosphoglucomutase, phosphoglucomutase activity (EC 5.4.2.2)
Where:
  G1P = alpha-D-glucose 1-phosphate(2-)
  phosphoglucomutase = any of Homologues of phosphoglucomutase
  Homologues of phosphoglucomutase = any of GSBRNA2T00015811001, LOC125577143, GSBRNA2T00119392001, GSBRNA2T00153189001
Followed by: step 8, step 4
Leads on, in another pathway, to: alpha-D-glucose 6-phosphate <=> fructose-6-phosphate [cytosol] (in Cytosolic glycolysis)

4. Glucose-1-phosphate adenylyltransferase (amyloplast)
G1P + ATP + H+ -> PPi + ADP-alpha-D-glucose
Compartment: amyloplast
Catalysed by: AGPase-amyloplast-located, glucose-1-phosphate adenylyltransferase activity (EC 2.7.7.27)
Where:
  ADP-alpha-D-glucose = ADP alpha-D-glucoside
  AGPase-amyloplast-located = complex of 2 Homologues of AGPS1, 2 AGPL
  Homologues of AGPS1 = any of LOC111198719, LOC106348979, AGPS1, LOC106405730
  AGPL = any of Homologues of AGPL1, Homologues of AGPL3
  Homologues of AGPL1 = any of GSBRNA2T00154330001, LOC106367896, LOC106431467, LOC125582979
  Homologues of AGPL3 = any of LOC106367311, LOC106349507, LOC111212846, GSBRNA2T00100304001, GSBRNA2T00090244001, GSBRNA2T00072702001, GSBRNA2T00142241001

5. Starch synthase (amyloplast)
ADP-alpha-D-glucose + (1,4-alpha-glycosyl)n -> (1,4-alpha-glycosyl)n + ADP + H+
Compartment: amyloplast
Catalysed by: soluble Starch Synthase (SSs), alpha-1,4-glucan glucosyltransferase (ADP-glucose donor) activity (EC 2.4.1.21)
Where:
  (1,4-alpha-glycosyl)n = (1->4)-alpha-D-glucan
  soluble Starch Synthase (SSs) = any of Homologues of soluble Starch Synthase (SSIII-1), Homologues of soluble Starch Synthase (SSII-1), Homologues of soluble Starch Synthase (SSIVb/SSIV-2), Homologues of soluble Starch Synthase I (SS1), Homologues of soluble Starch Synthase (SSIIIA/SSIII-2)
  Homologues of soluble Starch Synthase (SSIII-1) = any of GSBRNA2T00105335001, LOC106414998, LOC106362162, GSBRNA2T00093825001
  Homologues of soluble Starch Synthase (SSII-1) = any of GSBRNA2T00064157001, GSBRNA2T00017362001, GSBRNA2T00076311001
  Homologues of soluble Starch Synthase (SSIVb/SSIV-2) = any of LOC106360862, LOC106430626
  Homologues of soluble Starch Synthase I (SS1) = any of LOC106415281, GSBRNA2T00147519001
  Homologues of soluble Starch Synthase (SSIIIA/SSIII-2) = any of soluble Starch Synthase (SSIIIA/SSIII-2) (GSBRNA2T00105335001), soluble Starch Synthase (SSIIIA/SSIII-2) (LOC106414998), soluble Starch Synthase (SSIIIA/SSIII-2) (LOC106362162), soluble Starch Synthase (SSIIIA/SSIII-2) (GSBRNA2T00093825001)
Followed by: step 6

6. Amylopectin formation is catalyzed by the starch branching enzyme (SBE), starch de-branching (DBE) enzymes/Isoamylase (ISA), and pullulanase.
(1,4-alpha-glycosyl)n -> amylopectin
Compartment: amyloplast
Catalysed by: SBE and DBE enzymes, 1,4-alpha-glucan branching enzyme activity (EC 2.4.1.18)
Where:
  SBE and DBE enzymes = any of Homologues of 1,4-alpha-glucan-branching enzyme (SBE3), Homologues of 1,4-alpha-glucan-branching enzyme (OsBE1), Homologues of ISA1, Homologues of ISA2, Homologues of ISA3, Homologues of OsPUL
  Homologues of 1,4-alpha-glucan-branching enzyme (SBE3) = any of LOC106372643, GSBRNA2T00117069001, LOC106430026, GSBRNA2T00077208001, LOC106396264
  Homologues of 1,4-alpha-glucan-branching enzyme (OsBE1) = any of LOC125608819, GSBRNA2T00043725001
  Homologues of ISA1 = any of ISA1 (LOC106396428), ISA1 (LOC106450816)
  Homologues of ISA2 = any of ISA2 (GSBRNA2T00145361001), ISA2 (GSBRNA2T00089626001), ISA2 (GSBRNA2T00002689001), ISA2 (GSBRNA2T00150383001)
  Homologues of ISA3 = any of ISA3 (GSBRNA2T00097325001), ISA3 (GSBRNA2T00151381001)
  Homologues of OsPUL = any of GSBRNA2T00088640001, LOC106372541, LOC106372696

7. Amylose biosynthesis by Granule-Bound Starch Synthase (GBSS)
ADP-alpha-D-glucose + (1,4-alpha-glycosyl)n -> amylose + ADP + H+
Compartment: amyloplast
Catalysed by: granule-bound Starch Synthase (GBSS), alpha-1,4-glucan glucosyltransferase (ADP-glucose donor) activity (EC 2.4.1.21)
Where:
  granule-bound Starch Synthase (GBSS) = any of Homologues of granule-bound starch synthase 1 (GBSSI, or Waxy), Homologues of granule-bound starch synthase II (GBSSII)
  Homologues of granule-bound starch synthase 1 (GBSSI, or Waxy) = any of granule-bound starch synthase 1 (GBSSI, or Waxy) (GSBRNA2T00106331001), granule-bound starch synthase 1 (GBSSI, or Waxy) (GSBRNA2T00020677001)
  Homologues of granule-bound starch synthase II (GBSSII) = any of GSBRNA2T00106331001, GSBRNA2T00020677001

8. ADP-glucose pyrophosphorylase (AGPase)
G1P + H+ + ATP -> ADP-D-glucose + PPi
Compartment: cytosol
Catalysed by: AGPase-cytosolic, glucose-1-phosphate adenylyltransferase activity (EC 2.7.7.27)
Where:
  ADP-D-glucose = ADP alpha-D-glucoside
  AGPase-cytosolic = complex of 2 Homologues of AGPL2, 2 Homologues of AGPS2
  Homologues of AGPL2 = any of LOC106367311, LOC106349507, LOC111212846, GSBRNA2T00100304001, GSBRNA2T00090244001, GSBRNA2T00072702001, GSBRNA2T00142241001
  Homologues of AGPS2 = any of LOC111198719, LOC106348979, AGPS1, LOC106405730

9. Phosphoglucomutase (plastid stroma)
G6P -> G1P
Compartment: amyloplast
Catalysed by: Homologues of phosphoglucomutase, phosphoglucomutase activity (EC 5.4.2.2)

Genes (63): AGPS1, GSBRNA2T00002689001, GSBRNA2T00007281001, GSBRNA2T00009627001, GSBRNA2T00015811001, GSBRNA2T00016519001, GSBRNA2T00017362001, GSBRNA2T00020677001, GSBRNA2T00029422001, GSBRNA2T00041390001, GSBRNA2T00042494001, GSBRNA2T00043725001, GSBRNA2T00057098001, GSBRNA2T00064157001, GSBRNA2T00072702001, GSBRNA2T00075847001, GSBRNA2T00076311001, GSBRNA2T00077208001, GSBRNA2T00088640001, GSBRNA2T00089626001, GSBRNA2T00090244001, GSBRNA2T00093825001, GSBRNA2T00095359001, GSBRNA2T00097325001, GSBRNA2T00100304001, GSBRNA2T00102417001, GSBRNA2T00105335001, GSBRNA2T00106331001, GSBRNA2T00117069001, GSBRNA2T00119392001, GSBRNA2T00122784001, GSBRNA2T00142241001, GSBRNA2T00145361001, GSBRNA2T00147519001, GSBRNA2T00150383001, GSBRNA2T00151381001, GSBRNA2T00153189001, GSBRNA2T00154330001, LOC106348979, LOC106349507, LOC106360862, LOC106362162, LOC106367311, LOC106367896, LOC106372541, LOC106372643, LOC106372696, LOC106396264, LOC106396428, LOC106398336, LOC106405730, LOC106414998, LOC106415281, LOC106430026, LOC106430626, LOC106431467, LOC106450816, LOC111198719, LOC111212846, LOC125577143, LOC125582979, LOC125589093, LOC125608819